# Phenylalanine, tyrosine and tryptophan biosynthesis - Vibrio mediterranei
KEGG pathway vsh00400
Organism: Vibrio mediterranei (Prokaryotes > Bacteria > other Gammaproteobacteria > Vibrio)
Projected from a reference pathway through KEGG orthologs, so not all of it need apply to this organism.
Class: Metabolism > Amino acid metabolism

Shikimate pathway, phosphoenolpyruvate + erythrose-4P => chorismate (module M00022, complete in this genome)
Step 1: Phosphoenolpyruvate + D-Erythrose 4-phosphate => 2-Dehydro-3-deoxy-D-arabino-heptonate 7-phosphate. Phosphoenolpyruvate + D-Erythrose 4-phosphate + H2O <=> 2-Dehydro-3-deoxy-D-arabino-heptonate 7-phosphate + Orthophosphate (R01826, EC 2.5.1.54). Catalysed by 3-deoxy-7-phosphoheptulonate synthase: BSZ05_03435, BSZ05_15010, BSZ05_22605.
Step 2: 2-Dehydro-3-deoxy-D-arabino-heptonate 7-phosphate => 3-Dehydroquinate. 2-Dehydro-3-deoxy-D-arabino-heptonate 7-phosphate <=> 3-Dehydroquinate + Orthophosphate (R03083, EC 4.2.3.4). Catalysed by 3-dehydroquinate synthase: BSZ05_04835.
Step 3: 3-Dehydroquinate <=> 3-Dehydroshikimate. 3-Dehydroquinate <=> 3-Dehydroshikimate + H2O (R03084, EC 4.2.1.10). Catalysed by 3-dehydroquinate dehydratase II: BSZ05_07355.
Step 4: 3-Dehydroshikimate <=> Shikimate. Shikimate + NADP+ <=> 3-Dehydroshikimate + NADPH + H+ (R02413, EC 1.1.1.25). Catalysed by shikimate dehydrogenase: BSZ05_06055.
Step 5: Shikimate => Shikimate 3-phosphate. ATP + Shikimate <=> ADP + Shikimate 3-phosphate (R02412, EC 2.7.1.71). Catalysed by shikimate kinase: BSZ05_04840.
Step 6: Shikimate 3-phosphate <=> 5-O-(1-Carboxyvinyl)-3-phosphoshikimate. Phosphoenolpyruvate + Shikimate 3-phosphate <=> Orthophosphate + 5-O-(1-Carboxyvinyl)-3-phosphoshikimate (R03460, EC 2.5.1.19). Catalysed by 3-phosphoshikimate 1-carboxyvinyltransferase: BSZ05_00845.
Step 7: 5-O-(1-Carboxyvinyl)-3-phosphoshikimate => Chorismate. 5-O-(1-Carboxyvinyl)-3-phosphoshikimate <=> Chorismate + Orthophosphate (R01714, EC 4.2.3.5). Catalysed by chorismate synthase: BSZ05_01555.

Tryptophan biosynthesis, chorismate => tryptophan (module M00023, complete in this genome)
Step 1: Chorismate => Anthranilate. Chorismate + Ammonia <=> Anthranilate + Pyruvate + H2O (R00985, EC 4.1.3.27). Catalysed by anthranilate synthase component I: BSZ05_12620; anthranilate synthase component II: BSZ05_12615. Alternatively: Chorismate + L-Glutamine <=> Anthranilate + Pyruvate + L-Glutamate (R00986, EC 4.1.3.27). Catalysed by anthranilate synthase component I: BSZ05_12620; anthranilate synthase component II: BSZ05_12615.
Step 2: Anthranilate <=> N-(5-Phospho-D-ribosyl)anthranilate. N-(5-Phospho-D-ribosyl)anthranilate + Diphosphate <=> Anthranilate + 5-Phospho-alpha-D-ribose 1-diphosphate (R01073, EC 2.4.2.18). Catalysed by anthranilate phosphoribosyltransferase: BSZ05_12610.
Step 3: N-(5-Phospho-D-ribosyl)anthranilate <=> 1-(2-Carboxyphenylamino)-1-deoxy-D-ribulose 5-phosphate (R03509, EC 5.3.1.24). Catalysed by indole-3-glycerol phosphate synthase / phosphoribosylanthranilate isomerase: BSZ05_12605.
Step 4: 1-(2-Carboxyphenylamino)-1-deoxy-D-ribulose 5-phosphate <=> Indoleglycerol phosphate. 1-(2-Carboxyphenylamino)-1-deoxy-D-ribulose 5-phosphate <=> Indoleglycerol phosphate + CO2 + H2O (R03508, EC 4.1.1.48). Catalysed by indole-3-glycerol phosphate synthase / phosphoribosylanthranilate isomerase: BSZ05_12605.
Step 5: Indoleglycerol phosphate <=> L-Tryptophan. L-Serine + Indoleglycerol phosphate <=> L-Tryptophan + D-Glyceraldehyde 3-phosphate + H2O (R02722, EC 4.2.1.20). Catalysed by tryptophan synthase alpha chain: BSZ05_12595; tryptophan synthase beta chain: BSZ05_12600, BSZ05_20055.

Phenylalanine biosynthesis, chorismate => phenylpyruvate => phenylalanine (module M00024, complete in this genome)
Step 1: Chorismate <=> Prephenate (R01715, EC 5.4.99.5). Catalysed by chorismate mutase / prephenate dehydratase: BSZ05_03395; chorismate mutase / prephenate dehydrogenase: tyrA (BSZ05_03430).
Step 2: Prephenate => Phenylpyruvate. Prephenate <=> Phenylpyruvate + H2O + CO2 (R01373, EC 4.2.1.51, 4.2.1.91). Catalysed by cyclohexadienyl dehydratase: BSZ05_06215; chorismate mutase / prephenate dehydratase: BSZ05_03395.
Step 3: Phenylpyruvate <=> L-Phenylalanine. L-Phenylalanine + 2-Oxoglutarate <=> Phenylpyruvate + L-Glutamate (R00694, EC 2.6.1.1, 2.6.1.57, 2.6.1.9). Catalysed by aspartate aminotransferase: BSZ05_22380; histidinol-phosphate aminotransferase: BSZ05_11975; aromatic-amino-acid transaminase: BSZ05_00185.

Tyrosine biosynthesis, chorismate => HPP => tyrosine (module M00025, complete in this genome)
Step 1: Chorismate <=> Prephenate. Reaction R01715 (BSZ05_03395, tyrA), as in step 1 of module M00024.
Step 2: Prephenate <=> 3-(4-Hydroxyphenyl)pyruvate. Prephenate + NAD+ <=> 3-(4-Hydroxyphenyl)pyruvate + CO2 + NADH + H+ (R01728, EC 1.3.1.12). Catalysed by chorismate mutase / prephenate dehydrogenase: tyrA.
Step 3: 3-(4-Hydroxyphenyl)pyruvate <=> L-Tyrosine. L-Tyrosine + 2-Oxoglutarate <=> 3-(4-Hydroxyphenyl)pyruvate + L-Glutamate (R00734, EC 2.6.1.1, 2.6.1.57, 2.6.1.9). Catalysed by aspartate aminotransferase: BSZ05_22380; histidinol-phosphate aminotransferase: BSZ05_11975; aromatic-amino-acid transaminase: BSZ05_00185.

Further reactions
Prephenate => L-Arogenate. Oxaloacetate + L-Arogenate <=> L-Aspartate + Prephenate (R01731, EC 2.6.1.57). Catalysed by aromatic-amino-acid transaminase: BSZ05_00185.
L-Arogenate => L-Phenylalanine. L-Arogenate <=> L-Phenylalanine + H2O + CO2 (R00691, EC 4.2.1.51, 4.2.1.91). Catalysed by cyclohexadienyl dehydratase: BSZ05_06215; chorismate mutase / prephenate dehydratase: BSZ05_03395.
Indoleglycerol phosphate <=> Indole. Indoleglycerol phosphate <=> Indole + D-Glyceraldehyde 3-phosphate (R02340, EC 4.2.1.20). Catalysed by tryptophan synthase alpha chain: BSZ05_12595; tryptophan synthase beta chain: BSZ05_12600, BSZ05_20055.
Indole => L-Tryptophan. L-Serine + Indole <=> L-Tryptophan + H2O (R00674, EC 4.2.1.20). Catalysed by tryptophan synthase alpha chain: BSZ05_12595; tryptophan synthase beta chain: BSZ05_12600, BSZ05_20055.
L-Phenylalanine => L-Tyrosine. Tetrahydrobiopterin + L-Phenylalanine + Oxygen <=> Dihydrobiopterin + L-Tyrosine + H2O (R01795, EC 1.14.16.1). Catalysed by phenylalanine-4-hydroxylase: BSZ05_25330.

Compounds on the reference map, across all species
Phosphoenolpyruvate; L-Tryptophan; L-Phenylalanine; L-Tyrosine; Anthranilate; 5-Phospho-alpha-D-ribose 1-diphosphate; Phenylpyruvate; 3,4-Dihydroxybenzoate; Chorismate; Prephenate; D-Erythrose 4-phosphate; Quinate; D-Fructose 1,6-bisphosphate; L-Aspartate 4-semialdehyde; Indole; Shikimate; 3-Hydroxybenzoate; L-Arogenate; 3-Dehydroquinate; D-Fructose 1-phosphate; 3-(4-Hydroxyphenyl)pyruvate; 5-O-(1-Carboxyvinyl)-3-phosphoshikimate; 1-(2-Carboxyphenylamino)-1-deoxy-D-ribulose 5-phosphate; 3-Dehydroshikimate; Shikimate 3-phosphate; Indoleglycerol phosphate; N-(5-Phospho-D-ribosyl)anthranilate; 2-Dehydro-3-deoxy-D-arabino-heptonate 7-phosphate; 6-Deoxy-5-ketofructose 1-phosphate; 2-Amino-3,7-dideoxy-D-threo-hept-6-ulosonic acid; L-Homophenylalanine; 2-Oxo-4-phenylbutyric acid; 2-Benzylmalic acid; 3-Benzylmalic acid; (4R,5R)-4,5-Dihydroxycyclohexa-1(6),2-diene-1-carboxylate

Modules complete in this genome
Shikimate pathway, phosphoenolpyruvate + erythrose-4P => chorismate (M00022)
Tryptophan biosynthesis, chorismate => tryptophan (M00023)
Phenylalanine biosynthesis, chorismate => phenylpyruvate => phenylalanine (M00024)
Tyrosine biosynthesis, chorismate => HPP => tyrosine (M00025)

Related pathways
Glycolysis / Gluconeogenesis; Pentose phosphate pathway; Ubiquinone and other terpenoid-quinone biosynthesis; Tyrosine metabolism; Phenylalanine metabolism; Benzoate degradation; Tryptophan metabolism; Carbon fixation by Calvin cycle; Folate biosynthesis
